One subsystem of AGORA2 Klebsiella pneumoniae CHS153, a genome-scale metabolic model of Klebsiella pneumoniae CHS153, version 2.01: 5 reactions.
Reactions are grouped by the subsystem they have in other AGORA2 strains.

1. H+/K+ Gastric/Non-Gastric P-ATPase And ABC ATPase, periplasmatic, EC 3.6.3.10, 3.6.3.12
   ATP [cytoplasm] + H2O [cytoplasm] + potassium [periplasm] → ADP [cytoplasm] + H+ [periplasm] + potassium [cytoplasm] + phosphate [cytoplasm]

2. Beta-2-1 fructan degradation, extracellular, periplasmatic
   2 H2O + Kestose (2 fru, 1 glc inulin-type fructo-oligosaccharide) → 2 D-Fructose + D-glucose  (periplasm)

3. Beta-2-1 fructan degradation, extracellular, periplasmatic
   4 H2O + Kestopentaose (4 fru, 1 glc inulin-type fructo-oligosaccharide) → 4 D-Fructose + D-glucose  (periplasm)

4. Beta-2-1 fructan degradation, extracellular, periplasmatic
   3 H2O + Kestotetraose (3 fru, 1 glc inulin-type fructo-oligosaccharide) → 3 D-Fructose + D-glucose  (periplasm)

5. NAD(P) transhydrogenase, periplasmatic, EC 1.6.1.1
   2 H+ [periplasm] + NADH [cytoplasm] + NADP+ [cytoplasm] → 2 H+ [cytoplasm] + NAD+ [cytoplasm] + NADPH [cytoplasm]

Subsystem: Drug metabolism